Acetyl-CoA biosynthesis in Streptomyces eurocidicus

Class: Metabolic intermediate biosynthesis. Proteins placed by automatic annotation (unreviewed entries).

Sub-pathway: acetyl-CoA from acetate
Step 1 of 2: acetate kinase (EC 2.7.2.1). Genes: ackA (AF335_24065, A0A2N8NQV0)
  acetate + ATP = acetyl phosphate + ADP [RHEA:11352]
Step 2 of 2: phosphate acetyltransferase (EC 2.3.1.8). Genes: AF335_24060 (A0A2N8NQV7)
  acetyl-CoA + phosphate = acetyl phosphate + CoA [RHEA:19521]
